Nucleotide Salvage Pathway in Bifidobacterium commune R 52791
Subsystem of EMBL GEMs Bifidobacterium commune R 52791, a genome-scale metabolic model of Bifidobacterium commune R 52791. It holds 55 reactions and 31 genes.
The model file names no subsystems; reactions are grouped by the subsystem or pathway that their identifiers have in BiGG, VMH, KEGG or MetaCyc, so a group may be only a fragment of its pathway.

reaction | equation | compartment | EC | gene rule | PMID
ADA: Adenosine deaminase | Adenosine + H+ + H2O → Inosine + Ammonium | cytosol | 3.5.4.4 | WP_091847158.1 | -
INSH: Inosine hydrolase | H2O + Inosine → Hypoxanthine + D-Ribose | cytosol | 3.2.2.8 | WP_091846989.1 or WP_091847860.1 | -
HXPRT: Hypoxanthine phosphoribosyltransferase (Hypoxanthine) | Hypoxanthine + 5-Phospho-alpha-D-ribose 1-diphosphate → IMP + Diphosphate | cytosol | 2.4.2.8 | WP_091847492.1 | -
PUNP6: Purine-nucleoside phosphorylase (Deoxyinosine) | Deoxyinosine + Phosphate ⇌ 2-Deoxy-D-ribose 1-phosphate + Hypoxanthine | cytosol | 2.4.2.4 | - | -
PUNP2: Purine-nucleoside phosphorylase (Deoxyadenosine) | Deoxyadenosine + Phosphate ⇌ 2-Deoxy-D-ribose 1-phosphate + Adenine | cytosol | 2.4.2.1 | - | -
ADD: Adenine deaminase | Adenine + H+ + H2O → Hypoxanthine + Ammonium | cytosol | 3.5.4.2 | WP_091847157.1 | -
ADPT: Adenine phosphoribosyltransferase | Adenine + 5-Phospho-alpha-D-ribose 1-diphosphate → AMP + Diphosphate | cytosol | 2.4.2.8 | WP_091847289.1 | -
ADK1: Adenylate kinase | AMP + ATP ⇌ 2 ADP | cytosol | 2.7.4.3 | WP_091847697.1 | -
ADK3: Adentylate kinase (GTP) | AMP + GTP ⇌ ADP + GDP | cytosol | 2.7.4.4 | WP_091847697.1 | -
AP4AS: Ap4A synthetase | 2 ATP + H+ → P1,P4-Bis(5'-adenosyl) tetraphosphate + Diphosphate | cytosol | 2.7.7 | WP_091847517.1 | -
AP4AH: Ap4A hydrolase | P1,P4-Bis(5'-adenosyl) tetraphosphate + H2O → 2 ADP + 2 H+ | cytosol | 3.6.1.41 | - | -
ATPHs: ATP amine hydrolysis (spontaneous) | ATP + H+ + H2O → ITP + Ammonium | cytosol | 3.5.4.18 | none (spontaneous) | -
ADK4: Adentylate kinase (ITP) | AMP + ITP ⇌ ADP + IDP | cytosol | - | WP_091847697.1 | -
NTPP9: Nucleoside triphosphate pyrophosphorylase (itp) | H2O + ITP → H+ + IMP + Diphosphate | cytosol | 3.6.1.8 | WP_091848138.1 | -
CSND: Cytosine deaminase | Cytosine + H+ + H2O → Ammonium + Uracil | cytosol | 3.5.4.1 | WP_091848144.1 | -
UPPRT: Uracil phosphoribosyltransferase | 5-Phospho-alpha-D-ribose 1-diphosphate + Uracil → Diphosphate + UMP | cytosol | 2.4.2.9 | WP_091848103.1 | -
NTD2: 5'-nucleotidase (UMP) | H2O + UMP → Phosphate + Uridine | cytosol | 3.1.3.5 | WP_091847171.1 | -
UMPK: UMP kinase | ATP + UMP ⇌ ADP + UDP | cytosol | 2.7.4.4 | WP_091847258.1 or WP_091847281.1 | -
CYTK1: Cytidylate kinase (CMP) | ATP + CMP ⇌ ADP + CDP | cytosol | 2.7.4.25 | WP_091847281.1 | -
RNDR3: Ribonucleoside-diphosphate reductase (CDP) | CDP + Reduced thioredoxin → DCDP + H2O + Oxidized thioredoxin | cytosol | 1.17.4.1 | WP_091847894.1 and WP_091848053.1 | -
CYTK2: Cytidylate kinase (dCMP) | ATP + DCMP ⇌ ADP + DCDP | cytosol | 2.7.4.25 | WP_091847281.1 | -
DADA: Deoxyadenosine deaminase | Deoxyadenosine + H+ + H2O → Deoxyinosine + Ammonium | cytosol | 3.5.4.4 | WP_091847158.1 | -
DADK: Deoxyadenylate kinase | ATP + DAMP ⇌ ADP + DADP | cytosol | 2.7.4.3 | WP_091847697.1 | -
GTPH1: GTP diphosphohydrolase | GTP + 2 H2O → GMP + 2 H+ + 2 Phosphate | cytosol | 3.6.1.5 | WP_091847575.1 | -
GK1: Guanylate kinase (GMP:ATP) | ATP + GMP ⇌ ADP + GDP | cytosol | 2.7.4.8 | WP_091847584.1 or WP_091847991.1 | -
GTPHs: GTP amine hydrolysis (spontaneous) | GTP + H+ + H2O → Ammonium + XTP | cytosol | - | none (spontaneous) | -
NTPP11: Nucleoside triphosphate pyrophosphorylase (xtp) | H2O + XTP → H+ + Diphosphate + Xanthosine 5'-phosphate | cytosol | 3.6.1.66 | WP_091848138.1 | -
NTD10: 5'-nucleotidase (XMP) | H2O + Xanthosine 5'-phosphate → Phosphate + Xanthosine | cytosol | 3.1.3.5 | - | -
XTSNH: Xanthosine hydrolase | H2O + Xanthosine → D-Ribose + Xanthine | cytosol | 3.2.2.1 | WP_091846989.1 | -
XPPT: Xanthine phosphoribosyltransferase | 5-Phospho-alpha-D-ribose 1-diphosphate + Xanthine → Diphosphate + Xanthosine 5'-phosphate | cytosol | 2.4.2.8 | WP_091847371.1 | -
GUAPRT: Guanine phosphoribosyltransferase | Guanine + 5-Phospho-alpha-D-ribose 1-diphosphate → GMP + Diphosphate | cytosol | 2.4.2.8 | WP_091847492.1 | -
NDPK2: Nucleoside-diphosphate kinase (ATP:UDP) | ATP + UDP ⇌ ADP + UTP | cytosol | 2.7.4.6 | - | -
RNTR4: Ribonucleoside triphosphate reductase  UTP | Reduced thioredoxin + UTP → DUTP + H2O + Oxidized thioredoxin | cytosol | 1.17.4.2 | WP_091847038.1 or WP_091847533.1 or WP_091847774.1 | -
DUTPDP: DUTP diphosphatase | DUTP + H2O → DUMP + H+ + Diphosphate | cytosol | 3.6.1.23 | WP_091847140.1 | -
NTD1: 5'-nucleotidase (dUMP) | DUMP + H2O → Deoxyuridine + Phosphate | cytosol | 3.1.3.89 | WP_091847171.1 | -
DURIK1: Deoxyuridine kinase (ATP:Deoxyuridine) | ATP + Deoxyuridine → ADP + DUMP + H+ | cytosol | 2.7.1.21 | - | -
TMDS: Thymidylate synthase | DUMP + 5,10-Methylenetetrahydrofolate → 7,8-Dihydrofolate + DTMP | cytosol | 2.1.1.45 | WP_091846980.1 or WP_091847507.1 | -
DTMPK: DTMP kinase | ATP + DTMP ⇌ ADP + DTDP | cytosol | 2.7.4.9 | WP_091847869.1 | -
NDPK4: Nucleoside-diphosphate kinase (ATP:dTDP) | ATP + DTDP ⇌ ADP + DTTP | cytosol | 2.7.4.6 | - | -
NTD5: 5'-nucleotidase (dTMP) | DTMP + H2O → Phosphate + Thymidine | cytosol | 3.1.3.89 | WP_091847171.1 | -
TMDK1: Thymidine kinase (ATP:thymidine) | ATP + Thymidine → ADP + DTMP + H+ | cytosol | 2.7.1.21 | - | -
NNATr: Nicotinate-nucleotide adenylyltransferase | ATP + H+ + Nicotinate D-ribonucleotide ⇌ Deamino-NAD+ + Diphosphate | cytosol | 2.7.7.18 | WP_091847602.1 | -
NTD4: 5'-nucleotidase (CMP) | CMP + H2O → Cytidine + Phosphate | cytosol | 3.1.3.91 | - | -
NTPP2: Nucleoside triphosphate pyrophosphorylase (gtp) | GTP + H2O → GMP + H+ + Diphosphate | cytosol | 3.6.1.8 | WP_091847973.1 | -
NTPTP2: Nucleoside triphosphate tripolyhydrolase | GTP + H2O → Guanosine + Inorganic triphosphate | cytosol | - | WP_091847149.1 | -
GSNK: Guanosine kinase | ATP + Guanosine → ADP + GMP + H+ | cytosol | 2.7.1.73 | - | -
RNDR2: Ribonucleoside-diphosphate reductase (GDP) | GDP + Reduced thioredoxin → DGDP + H2O + Oxidized thioredoxin | cytosol | 1.17.4.1 | WP_091847894.1 and WP_091848053.1 | -
DGK1: Deoxyguanylate kinase (dGMP:ATP) | ATP + DGMP ⇌ ADP + DGDP | cytosol | 2.7.4.8 | WP_091847584.1 or WP_091847991.1 | -
NDPK5: Nucleoside-diphosphate kinase (ATP:dGDP) | ATP + DGDP ⇌ ADP + DGTP | cytosol | 2.7.4.6 | - | -
NTPP1: Nucleoside triphosphate pyrophosphorylase (dgtp) | DGTP + H2O → DGMP + H+ + Diphosphate | cytosol | 3.6.1.19 | WP_091847973.1 | -
NTPTP1: Nucleoside triphosphate tripolyhydrolase | DGTP + H2O → Deoxyguanosine + Inorganic triphosphate | cytosol | 3.1.5.1 | WP_091847149.1 | -
RNTR1: Ribonucleoside triphosphate reductase  ATP | ATP + Reduced thioredoxin → DATP + H2O + Oxidized thioredoxin | cytosol | 1.17.4.2 | WP_091847038.1 or WP_091847533.1 or WP_091847774.1 | -
RNTR2: Ribonucleoside triphosphate reductase  GTP | GTP + Reduced thioredoxin → DGTP + H2O + Oxidized thioredoxin | cytosol | 1.17.4.2 | WP_091847038.1 or WP_091847533.1 or WP_091847774.1 | -
RNTR3: Ribonucleoside triphosphate reductase  CTP | CTP + Reduced thioredoxin → DCTP + H2O + Oxidized thioredoxin | cytosol | 1.17.4.2 | WP_091847038.1 or WP_091847533.1 or WP_091847774.1 | -
DCTPD: DCTP deaminase | DCTP + H+ + H2O → DUTP + Ammonium | cytosol | 3.5.4.13 | WP_091847959.1 | -

Genes: WP_091847158.1, WP_091847157.1, WP_091847697.1, WP_091847289.1, WP_091847517.1, WP_091848144.1, WP_091847281.1, WP_091847959.1, WP_091847584.1, WP_091847991.1, WP_091847869.1, WP_091847140.1, WP_091847575.1, WP_091847492.1, WP_091846989.1, WP_091847860.1, WP_091847602.1, WP_091847171.1, WP_091847973.1, WP_091848138.1, WP_091847149.1, WP_091847894.1, WP_091848053.1, WP_091847038.1, WP_091847533.1, WP_091847774.1, WP_091846980.1, WP_091847507.1, WP_091847258.1, WP_091848103.1, WP_091847371.1